Pathway: Sulfur metabolism - Spathaspora passalidarum
KEGG pathway spaa00920
Organism: Spathaspora passalidarum (Eukaryotes > Fungi > Ascomycetes > Pichiomycetes)
Genes are placed on KEGG's reference pathway by orthology. The organism may not use every step.
Class: Metabolism > Energy metabolism

[Assimilatory sulfate reduction, sulfate => H2S (module M00176, complete in this genome)]
(1) Sulfate <=> Adenylyl sulfate. ATP + Sulfate <=> Diphosphate + Adenylyl sulfate (R00529, EC 2.7.7.4). Catalysed by sulfate adenylyltransferase: SPAPADRAFT_61655.
(2) Adenylyl sulfate => 3'-Phosphoadenylyl sulfate. ATP + Adenylyl sulfate <=> ADP + 3'-Phosphoadenylyl sulfate (R00509, EC 2.7.1.25). Catalysed by adenylylsulfate kinase: SPAPADRAFT_61056.
(3) 3'-Phosphoadenylyl sulfate => Sulfite. Thioredoxin + 3'-Phosphoadenylyl sulfate <=> Thioredoxin disulfide + Sulfite + Adenosine 3',5'-bisphosphate (R02021, EC 1.8.4.8). Catalysed by phosphoadenosine phosphosulfate reductase: SPAPADRAFT_59020.
(4) Sulfite <=> Hydrogen sulfide. Hydrogen sulfide + 3 NADP+ + 3 H2O <=> Sulfite + 3 NADPH + 3 H+ (R00858, EC 1.8.1.2). Catalysed by sulfite reductase (NADPH) flavoprotein alpha-component: SPAPADRAFT_136605; sulfite reductase (NADPH) hemoprotein beta-component: SPAPADRAFT_66085.

[Further reactions]
- O-Acetyl-L-serine + Hydrogen sulfide => L-Cysteine. O-Acetyl-L-serine + Hydrogen sulfide <=> L-Cysteine + Acetate (R00897, EC 2.5.1.47). Catalysed by cysteine synthase: SPAPADRAFT_143060, SPAPADRAFT_63800; O-acetylhomoserine/O-acetylserine sulfhydrylase: SPAPADRAFT_62537.
- Sulfate <=> Adenylyl sulfate. ADP + Sulfate <=> Orthophosphate + Adenylyl sulfate (R00530, EC 2.7.7.5). Catalysed by sulfate adenylyltransferase (ADP) / ATP adenylyltransferase: SPAPADRAFT_63419.
- 3'-Phosphoadenylyl sulfate => Adenylyl sulfate. 3'-Phosphoadenylyl sulfate + H2O <=> Adenylyl sulfate + Orthophosphate (R00508, EC 3.1.3.7). Catalysed by 3'(2'), 5'-bisphosphate nucleotidase: SPAPADRAFT_57124.
- O-Succinyl-L-homoserine + Hydrogen sulfide => Succinate + L-Homocysteine. O-Succinyl-L-homoserine + Hydrogen sulfide <=> L-Homocysteine + Succinate (R01288, EC 2.5.1.48). Catalysed by cystathionine gamma-synthase: SPAPADRAFT_57835.
- Thiosulfate => Sulfite. Thiosulfate + Cyanide ion <=> Sulfite + Thiocyanate (R01931, EC 2.8.1.1). Catalysed by thiosulfate/3-mercaptopyruvate sulfurtransferase: SPAPADRAFT_136200.
- L-Homoserine => O-Succinyl-L-homoserine. Succinyl-CoA + L-Homoserine <=> CoA + O-Succinyl-L-homoserine (R01777, EC 2.3.1.46). Catalysed by homoserine O-acetyltransferase/O-succinyltransferase: SPAPADRAFT_59849.

[Modules complete in this genome]
- Assimilatory sulfate reduction, sulfate => H2S (M00176)
